Organism: Companilactobacillus nantensis DSM 16982. Proteins placed by automatic annotation (unreviewed entries).

Sub-pathway: GMP from guanine
Step 1 of 1: hypoxanthine phosphoribosyltransferase (EC 2.4.2.8). Genes: FD31_GL001953 (A0A0R1WSH8)
  IMP + diphosphate = hypoxanthine + 5-phospho-alpha-D-ribose 1-diphosphate [RHEA:17973]
  GMP + diphosphate = guanine + 5-phospho-alpha-D-ribose 1-diphosphate [RHEA:25424]

Pathway: GMP biosynthesis via salvage pathway (purine metabolism) in Companilactobacillus nantensis DSM 16982.
